L-homocysteine biosynthesis in Paludibaculum fermentans

Class: Amino-acid biosynthesis. Proteins placed by automatic annotation (unreviewed entries).

Sub-pathway: L-homocysteine from S-adenosyl-L-homocysteine
Step 1 of 1: adenosylhomocysteinase (EC 3.13.2.1). Genes: ahcY (IRI77_32900, A0A7S7SIY4)
  S-adenosyl-L-homocysteine + H2O = L-homocysteine + adenosine [RHEA:21708]
